Pentose and glucuronate interconversion in Fimbriiglobus ruber

Class: Carbohydrate metabolism. Proteins placed by automatic annotation (unreviewed entries).

Other members. Genes: FRUB_09976 (A0A225D669)
